Cyanoamino acid metabolism - Aliivibrio fischeri MJ11
KEGG pathway vfm00460
Organism: Aliivibrio fischeri MJ11 (Prokaryotes > Bacteria > other Gammaproteobacteria > Aliivibrio)
Projected from a reference pathway through KEGG orthologs, so not all of it need apply to this organism.
Class: Metabolism > Metabolism of other amino acids

[Reactions]
- L-Asparagine => L-Aspartate. L-Asparagine + H2O <=> L-Aspartate + Ammonia (R00485, EC 3.5.1.1). Catalysed by L-asparaginase: VFMJ11_1621, ansA (VFMJ11_1764).
- 3-Cyano-L-alanine => gamma-Glutamyl-beta-cyanoalanine. 3-Cyano-L-alanine + L-Glutamate <=> gamma-Glutamyl-beta-cyanoalanine + H2O (R03970, EC 2.3.2.2). Catalysed by gamma-glutamyltranspeptidase / glutathione hydrolase: ggt (VFMJ11_A0110).
- 3-Aminopropiononitrile => gamma-Glutamyl-beta-aminopropiononitrile. 3-Aminopropiononitrile + L-Glutamate <=> gamma-Glutamyl-beta-aminopropiononitrile + H2O (R03971, EC 2.3.2.2). Catalysed by gamma-glutamyltranspeptidase / glutathione hydrolase: ggt.
- Glycine <=> L-Serine. 5,10-Methylenetetrahydrofolate + Glycine + H2O <=> Tetrahydrofolate + L-Serine (R00945, EC 2.1.2.1). Catalysed by glycine hydroxymethyltransferase: glyA (VFMJ11_0715).
